Pyridoxine 5'-phosphate biosynthesis in Actinophytocola xinjiangensis

Class: Cofactor biosynthesis. Proteins placed by automatic annotation (unreviewed entries).

Sub-pathway: pyridoxine 5'-phosphate from D-erythrose 4-phosphate
Step 3 of 5: phosphoserine transaminase (EC 2.6.1.52). Genes: serC (BLA60_19230, A0A7Z1AXK0)
  4-(phosphooxy)-L-threonine + 2-oxoglutarate = (R)-3-hydroxy-2-oxo-4-phosphooxybutanoate + L-glutamate [RHEA:16573]
  O-phospho-L-serine + 2-oxoglutarate = 3-phosphooxypyruvate + L-glutamate [RHEA:14329]
